Tricarboxylic acid cycle in Planococcus maitriensis

Class: Carbohydrate metabolism. Proteins placed by automatic annotation (unreviewed entries).

Sub-pathway: (S)-malate from fumarate
Step 1 of 1: fumarate hydratase (EC 4.2.1.2). Genes: fumC (DP119_09435, A0A365K5D7)
  (S)-malate = fumarate + H2O [RHEA:12460]

Sub-pathway: oxaloacetate from (S)-malate (quinone route)
Step 1 of 1: malate dehydrogenase (quinone) (EC 1.1.5.4). Genes: mqo (DP119_11940, A0A365K2Z0)
  (S)-malate + a quinone = a quinol + oxaloacetate [RHEA:46012]

Sub-pathway: isocitrate from oxaloacetate
Step 1 of 2: citrate synthase (unknown stereospecificity) (EC 2.3.3.16); citrate (Si)-synthase (EC 2.3.3.1). Genes: DP119_08355 (A0A365K4W9)
  oxaloacetate + acetyl-CoA + H2O = citrate + CoA + H(+) [RHEA:16845]
Step 2 of 2: aconitate hydratase (EC 4.2.1.3). Genes: acnA (DP119_06740, A0A365K705)
  citrate = D-threo-isocitrate [RHEA:10336]

Sub-pathway: succinate from succinyl-CoA (ligase route)
Step 1 of 1: succinate--CoA ligase (ADP-forming) (EC 6.2.1.5); succinate--CoA ligase (GDP-forming) (EC 6.2.1.4). Genes: sucD (DP119_05200, A0A365KBB1), sucC (DP119_05195, A0A365KCQ1)
  succinate + ATP + CoA = succinyl-CoA + ADP + phosphate [RHEA:17661]
  GTP + succinate + CoA = succinyl-CoA + GDP + phosphate [RHEA:22120]
